Carbohydrate metabolism > sucrose metabolism > degradation > fructose kinase
Lotus japonicus, MapMan bin assignment (PLAZA 5.0)

Identifier: 3.1.4.4
Parent bin: Carbohydrate metabolism > sucrose metabolism > degradation

Genes assigned to this bin (6):
Lj2g0016905 LjContig00141g0006487 Lj5g0024433 Lj3g0021662 Lj5g0005124 Lj3g0008394
